EMBL GEMs Janibacter hoylei PVAS 1: Redox Metabolism
Organism: Janibacter hoylei PVAS 1
6 reactions and 8 genes.
The model file names no subsystems; reactions are grouped by the subsystem or pathway that their identifiers have in BiGG, VMH, KEGG or MetaCyc, so a group may be only a fragment of its pathway.

1. Aldehyde dehydrogenase  formaldehyde  NAD, EC 1.2.1.46
   Formaldehyde + H2O + NAD+ -> Formate + 2 H+ + NADH  (cytosol)
   Genes: WP_007923852.1 or WP_007927247.1

2. BMNMSHS
   Mycothiol (reduced) + Bimane -> 2 H+ + Bimane conjugated mycothiol (mtb)  (cytosol)

3. Cys-1D-myo-inositol 2-deoxy-D-glucopyranoside synthase
   ATP + L-Cysteine + 1D-myo-inositol 2-deoxy-D-glucopyranoside -> AMP + 2 H+ + Diphosphate + Cys-1D-myo-inositol 2-deoxy-D-glucopyranoside  (cytosol)
   Genes: WP_040880506.1

4. CYTBD2
   2 H+ [cytosol] + Menaquinol 8 [cytosol] + 0.5 O2 [cytosol] -> H2O [cytosol] + Menaquinone 8 [cytosol] + 2 H+ [extracellular space]
   Genes: WP_007924575.1 and WP_007924576.1 and WP_007924577.1 and WP_007924578.1

5. MYCTR
   NADP+ + 2 Mycothiol (reduced) <-> H+ + NADPH + Mycothiol (oxidized - dimer)  (cytosol)
   Genes: WP_007928877.1

6. MYCTR2
   Oxidized glutathione + 2 Mycothiol (reduced) <-> 2 Reduced glutathione + Mycothiol (oxidized - dimer)  (cytosol)
   Genes: WP_007928877.1

Genes: WP_007923852.1, WP_007927247.1, WP_040880506.1, WP_007924575.1, WP_007924576.1, WP_007924577.1, WP_007924578.1, WP_007928877.1